Organism: Azonexus fungiphilus. Proteins placed by automatic annotation (unreviewed entries).

Sub-pathway: L-tryptophan from chorismate
Step 1 of 5: anthranilate synthase (EC 4.1.3.27). Genes: trpE (DFR40_2811, A0A495VNS7)
  chorismate + L-glutamine = anthranilate + pyruvate + L-glutamate + H(+) [RHEA:21732]
Step 2 of 5: anthranilate phosphoribosyltransferase (EC 2.4.2.18). Genes: trpD (DFR40_2813, A0A495VLJ8)
  N-(5-phospho-beta-D-ribosyl)anthranilate + diphosphate = 5-phospho-alpha-D-ribose 1-diphosphate + anthranilate [RHEA:11768]
Step 3 of 5: phosphoribosylanthranilate isomerase (EC 5.3.1.24). Genes: trpF (DFR40_1379, A0A495WCS2)
  N-(5-phospho-beta-D-ribosyl)anthranilate = 1-(2-carboxyphenylamino)-1-deoxy-D-ribulose 5-phosphate [RHEA:21540]
Step 4 of 5: indole-3-glycerol-phosphate synthase (EC 4.1.1.48). Genes: trpC (DFR40_2814, A0A495VMX0)
  1-(2-carboxyphenylamino)-1-deoxy-D-ribulose 5-phosphate + H(+) = (1S,2R)-1-C-(indol-3-yl)glycerol 3-phosphate + CO2 + H2O [RHEA:23476]
Step 5 of 5: tryptophan synthase (EC 4.2.1.20). Genes: trpA (DFR40_1377, A0A495WDR4), trpB (DFR40_1378, A0A495WE31), trpB (DFR40_0233, A0A495WNK7)
  (1S,2R)-1-C-(indol-3-yl)glycerol 3-phosphate + L-serine = D-glyceraldehyde 3-phosphate + L-tryptophan + H2O [RHEA:10532]

Pathway: L-tryptophan biosynthesis (amino-acid biosynthesis) in Azonexus fungiphilus.
